Lipoprotein biosynthesis (signal peptide cleavage) in Phytopseudomonas flavescens

Class: Protein modification. Proteins placed by automatic annotation (unreviewed entries).

Other members. Genes: lspA (FHR27_003354, A0A7Y9XR56)
